EMBL GEMs Sinomonas humi MUSC 117: genome-scale metabolic model of Sinomonas humi MUSC 117
Built automatically with CarveMe from the RefSeq genome (Machado et al. 2018, PMID 30192979).

The model has 1516 reactions, 1067 metabolites and 865 genes. Metabolites by compartment: cytosol 773, extracellular space 149, periplasm 145.
The model file names no subsystems; reactions are grouped by the subsystem or pathway that their identifiers have in BiGG, VMH, KEGG or MetaCyc, so a group may be only a fragment of its pathway.

Subsystems (reactions, genes):
- Exchange and demand reactions: 149, 0
- Transport, Inner Membrane: 107, 54
- Cell Envelope Biosynthesis: 103, 41
- Cofactor and Prosthetic Group Biosynthesis: 100, 91
- Alternate Carbon Metabolism: 99, 106
- Nucleotide Salvage Pathway: 96, 53
- Transport: 87, 80
- Glycerophospholipid metabolism: 53, 14
- Membrane Lipid Metabolism: 52, 27
- Transport, Outer Membrane Porin: 45, 1
- Transport, extracellular: 44, 35
- Inorganic Ion Transport and Metabolism: 24, 17
- Arginine and proline metabolism: 23, 29
- Glycolysis / Gluconeogenesis: 22, 35
- Reactions with no subsystem: 22, 11
- Purine and Pyrimidine Biosynthesis: 20, 23
- Tyrosine, Tryptophan, and Phenylalanine Metabolism: 19, 28
- Valine, leucine, and isoleucine metabolism: 18, 17
- Methionine Metabolism: 17, 16
- Citric Acid Cycle: 14, 16
- Threonine and Lysine Metabolism: 14, 25
- Histidine metabolism: 14, 15
- Amino acids and related molecules: 12, 8
- Oxidative Phosphorylation: 12, 26
- Glycine and Serine Metabolism: 11, 19
- Pentose phosphate pathway: 11, 18
- Folate Metabolism: 11, 13
- Pyruvate metabolism: 10, 12
- Carbohydrates and related molecules: 10, 6
- Murein Biosynthesis: 10, 5
- Aromatic Compounds Degradation, B Ketoadipate pathway: 9, 10
- Cysteine Metabolism: 9, 15
- Murein Recycling: 9, 4
- Nitrogen metabolism: 9, 10
- Alanine and Aspartate Metabolism: 8, 13
- Aromatic Compound degradation: 8, 5
- Anaplerotic Reactions: 8, 10
- Transport, Outer Membrane: 7, 1
- 4 hydroxyphenylacetate catabolism: 7, 7
- Sulfur metabolism: 7, 3
- PHAs Metabolism: 6, 1
- Lipids: 6, 5
- Lysine metabolism: 6, 7
- Valine, leucine and isoleucine degradation: 6, 3
- Xylan Metabolism: 6, 3
- Methylglyoxal Metabolism: 5, 8
- Polyprenyl Metabolism: 5, 2
- Fatty Acid Metabolism: 5, 2
- Glutamate metabolism: 5, 7
- Vitamins and Cofactor Biosynthesis: 4, 4
- Amino Acid Metabolism: 4, 6
- Redox Metabolism: 4, 6
- Fatty acid synthesis: 4, 2
- Phosphate and sulfur: 4, 1
- Central Metabolism: 4, 10
- Galactose metabolism: 4, 2
- Glycine, serine, alanine, and threonine metabolism: 4, 3
- Aromatic Acid Breakdown: 3, 4
- Tyrosine metabolism: 3, 3
- Fatty Acid Degradation: 3, 6
- Riboflavin metabolism: 3, 4
- Nucleotide Metabolism: 3, 3
- TCA cycle: 3, 4
- Glycerolipid metabolism: 3, 6
- Purine metabolism: 3, 3
- Glycine, serine and threonine metabolism: 3, 3
- Starch and sucrose metabolism: 3, 4
- Aromatic Compounds Degradation, Toluene Pathway: 3, 2
- Pyrimidine metabolism: 3, 2
- Pyrimidine catabolism: 3, 1
- Fatty acid activation: 3, 6
- Fructose and mannose metabolism: 3, 3
- Membrane bioenergetics: 3, 1
- Glyoxylate Metabolism: 3, 4
- Glyoxylate and dicarboxylate metabolism: 3, 4
- Glycolysis: 2, 2
- Propanoate metabolism: 2, 3
- Nucleotides: 2, 3
- Alternate Carbon and Nitrogen source, Amines and Polyamines Metabolism: 2, 3
- Butanoate metabolism: 2, 2
- Other Amino Acid Metabolism: 2, 2
- Folate biosynthesis: 2, 1
- Putative Transporters: 2, 1
- Glucan Metabolism: 2, 2
- Channel-type facilitator: 2, 5
- Mannitol Metabolism: 2, 1
- Sugar Metabolism: 2, 2
- Energy Metabolism: 2, 3
- Biomass and maintenance functions: 2, 3
- Gluconeogenesis: 2, 3
- Respiration: 2, 2
- Cofactor Metabolism: 2, 2
- Benzoate degradation: 1, 2
- Urea cycle and metabolism of amino groups: 1, 1
- Aminosugars metabolism: 1, 1
- Nucleotides and nucleic acids: 1, 0
- Thiamine metabolism: 1, 1
- Coenzymes and prosthetic groups: 1, 1
- IMP Biosynthesis: 1, 3
- Ubiquinone Biosynthesis: 1, 1
- Starch metabolism: 1, 1
- beta-Alanine metabolism: 1, 0
- Cellulose Metabolism: 1, 0
- UTP/CTP de novo Synthesis: 1, 1
- Phenylacetyl-CoA pathway: 1, 3
- Methane metabolism: 1, 2
- One carbon pool by folate: 1, 2
- Glycogen Metabolism: 1, 1
- Terpenoid backbone biosynthesis: 1, 1
- Fatty acid elongation: 1, 2
- Anaplerotic Pathway: 1, 0
- Laminarine Metabolism: 1, 2
- Photosynthesis: 1, 1
- Inositol phosphate metabolism: 1, 1
- 1 2 Propanediol Catabolism: 1, 1
- Inositol Metabolism: 1, 2
- Nicotinate and nicotinamide metabolism: 1, 1
- Other: 1, 0
- Photorespiration/Glyoxylate Degredation: 1, 0
- Phenylalanine metabolism: 1, 5
- CoA Biosynthesis: 1, 1
- Alternate Carbon source: 1, 0
- Secondary transporters: 1, 0
- Oxidoreduction of electron transfer metabolites: 1, 1
- Lipopolysaccharide biosynthesis: 1, 1
- Cofactor and Prosthetic Group Metabolism: 1, 4
- Nucleotide interconversion: 1, 0
- Tryptophan metabolism: 1, 3

Biomass reaction Biomass reaction: 0.000215957 10-Formyltetrahydrofolate + 0.497466 L-Alanine + 0.000215957 S-Adenosyl-L-methionine + 0.286451 L-Arginine + 0.233442 L-Asparagine + 0.233442 L-Aspartate + 52.4155 ATP + 0.00504062 Calcium + 0.00504062 Chloride + 0.000557809 Coenzyme A + 9.68419e-05 Co2+ + 0.129292 CTP + 0.000686609 Cu2+ + 0.0886878 L-Cysteine + 0.0253397 DATP + 0.0261638 DCTP + 0.0261638 DGTP + 0.0253397 DTTP + 0.000215957 Flavin adenine dinucleotide oxidized + 0.00650293 Fe2+ + 0.00756142 Fe3+ + 0.254849 L-Glutamine + 0.254849 L-Glutamate + 0.59329 Glycine + 0.208303 GTP + 47.0666 H2O + 0.0917461 L-Histidine + 0.281354 L-Isoleucine + 0.189029 Potassium + 0.436303 L-Leucine + 0.332324 L-Lysine + 0.148832 L-Methionine + 0.00840103 Magnesium + 0.000215957 5,10-Methylenetetrahydrofolate + 0.000669178 Mn2+ + 9.68419e-05 Menaquinol 8 + 0.00177318 Nicotinamide adenine dinucleotide + 0.000432883 Nicotinamide adenine dinucleotide phosphate + 0.179414 L-Phenylalanine + 0.214074 L-Proline + 0.000215957 Pyridoxal 5'-phosphate + 0.000215957 Riboflavin + 0.208977 L-Serine + 0.004201 Sulfate + 0.000215957 5,6,7,8-Tetrahydrofolate + 0.000215957 Thiamine diphosphate + 0.245675 L-Threonine + 0.0550478 L-Tryptophan + 0.133541 L-Tyrosine + 0.0968419 Undecaprenyl-diphospho-N-acetylmuramoyl-(N-acetylglucosamine)-L-ala-D-glu-meso-2,6-diaminopimeloyl-D-ala-D-ala + 0.139553 UTP + 0.409798 L-Valine + 0.000330231 Zinc => 52.2462 ADP + 52.2462 H+ + 52.242 Phosphate + 0.749462 Diphosphate